Propanoate metabolism - Desulfosporosinus meridiei
KEGG pathway dmi00640
Organism: Desulfosporosinus meridiei (Prokaryotes > Bacteria > Clostridia > Desulfosporosinus)
Derived from the reference map by orthology, which does not show that the pathway is active here.
Class: Metabolism > Carbohydrate metabolism

Reactions
  Propanoyl-CoA <=> Propenoyl-CoA. Electron-transferring flavoprotein + Propanoyl-CoA <=> Reduced electron-transferring flavoprotein + Propenoyl-CoA (R04432, EC 1.3.8.1). Catalysed by butyryl-CoA dehydrogenase: Desmer_1796, Desmer_3026.
  (R)-Methylmalonyl-CoA <=> Succinyl-CoA (R00833, EC 5.4.99.2). Catalysed by methylmalonyl-CoA mutase, N-terminal domain: Desmer_1920; methylmalonyl-CoA mutase, C-terminal domain: Desmer_1921.
  Oxaloacetate + Propanoyl-CoA <=> 2-Methylcitrate. 2-Methylcitrate + CoA <=> Propanoyl-CoA + Oxaloacetate + H2O (R00931, EC 2.3.3.5). Catalysed by 2-methylcitrate synthase: Desmer_3118.
  Propanoyl-CoA <=> Propionyladenylate. Propionyladenylate + CoA <=> AMP + Propanoyl-CoA (R00926, EC 6.2.1.1). Catalysed by acetyl-CoA synthetase: Desmer_1965, Desmer_3158.
  Propionyladenylate <=> Propanoate. ATP + Propanoate <=> Diphosphate + Propionyladenylate (R01354, EC 6.2.1.1). Catalysed by acetyl-CoA synthetase: Desmer_1965, Desmer_3158.
  Propanoyl phosphate <=> Propanoyl-CoA. Propanoyl-CoA + Orthophosphate <=> Propanoyl phosphate + CoA (R00921, EC 2.3.1.8). Catalysed by phosphate acetyltransferase: Desmer_2970; putative phosphotransacetylase: Desmer_3820.
  Enzyme N6-(dihydrolipoyl)lysine => Enzyme N6-(lipoyl)lysine. Enzyme N6-(dihydrolipoyl)lysine + NAD+ <=> Enzyme N6-(lipoyl)lysine + NADH + H+ (R07618, EC 1.8.1.4). Catalysed by dihydrolipoyl dehydrogenase: Desmer_1926, Desmer_3859.
  Propanoate <=> Propanoyl-CoA. Acetyl-CoA + Propanoate <=> Acetate + Propanoyl-CoA (R00928, EC 2.8.3.1). Catalysed by propionate CoA-transferase: Desmer_1798.
  Propanoate <=> Propanoyl phosphate. ATP + Propanoate <=> ADP + Propanoyl phosphate (R01353, EC 2.7.2.1). Catalysed by acetate kinase: Desmer_3753.
  Acetyl-CoA => Malonyl-CoA. ATP + Acetyl-CoA + HCO3- <=> ADP + Orthophosphate + Malonyl-CoA (R00742, EC 6.4.1.2). Catalysed by acetyl-CoA carboxylase, biotin carboxylase subunit: Desmer_1022; acetyl-CoA carboxylase carboxyl transferase subunit alpha: Desmer_2856; acetyl-CoA carboxylase carboxyl transferase subunit beta: Desmer_2857.
  Succinate <=> Succinyl-CoA. ATP + Succinate + CoA <=> ADP + Orthophosphate + Succinyl-CoA (R00405, EC 6.2.1.5). Catalysed by succinyl-CoA synthetase alpha subunit: Desmer_0196, Desmer_0854; succinyl-CoA synthetase beta subunit: Desmer_0194, Desmer_0853.
  (S)-Lactate <=> Lactoyl-CoA. Lactoyl-CoA + Propanoate <=> (S)-Lactate + Propanoyl-CoA (R01449, EC 2.8.3.1). Catalysed by propionate CoA-transferase: Desmer_1798.
  Lactoyl-CoA <=> Propenoyl-CoA. Lactoyl-CoA <=> Propenoyl-CoA + H2O (R02963, EC 4.2.1.54). Catalysed by lactoyl-CoA dehydratase subunit alpha: Desmer_1800; lactoyl-CoA dehydratase subunit beta: Desmer_1801.
